Rickettsia prowazekii str. Dachau

Carbohydrate-active enzymes of this genome, by CAZy family (locus or protein name [GenBank protein]).
Taxonomy ID: 1105097
Lineage: cellular organisms; Bacteria; Pseudomonadati; Pseudomonadota; Alphaproteobacteria; Rickettsiales; Rickettsiaceae; Rickettsieae; Rickettsia; typhus group; Rickettsia prowazekii
Glycoside Hydrolases (GH) in 2 proteins; GlycosylTransferases (GT) in 13 proteins; Carbohydrate Esterases (CE) in 1 proteins

GH3
  MA3_03420 [AFE52027.1]
GH23
  MA3_01965 [AFE51740.1]
GT2
  MA3_02195 [AFE51786.1]
  MA3_01665 [AFE51684.1]
  MA3_01075 [AFE51568.1]
GT4
  MA3_01670 [AFE51685.1]
  MA3_01690 [AFE51689.1]
  MA3_02035 [AFE51754.1]
  MA3_01650 [AFE51681.1]
GT19
  MA3_01580 (LpxB) [AFE51667.1]
GT28
  MA3_02025 (MurG) [AFE51752.1]
GT30
  MA3_00430 [AFE51443.1]
GT51
  MA3_03950 [AFE52128.1]
GT119
  MA3_01370 [AFE51625.1]
  MA3_02020 [AFE51751.1]
CE11
  MA3_01250 (LpxC) [AFE51603.1]